Organism: Beta vulgaris
Source: MapMan bin assignment (PLAZA 5.0)

Genes assigned to this bin (2):
- EL10Ac6g15356
- EL10Ac7g17725

MapMan bin: Protein homeostasis > ubiquitin-proteasome system > N-degron pathways > Pro/N-degron pathway > GID ubiquitination complex > component GID7
Identifier: 19.2.1.3.1.7
Parent bin: Protein homeostasis > ubiquitin-proteasome system > N-degron pathways > Pro/N-degron pathway > GID ubiquitination complex
